1202713.3 (emmamglass/ProbioticsAndWomensHealth): D-Glutamine and D-glutamate metabolism
Organism: Paenalcaligenes suwonensis
3 reactions and 5 genes.
The model file names no subsystems; reactions are grouped by the subsystem or pathway that their identifiers have in BiGG, VMH, KEGG or MetaCyc, so a group may be only a fragment of its pathway.
The model names genes by KEGG entries, such as hht:F506_08165. These are probably homologs, not this organism's own genes.

1. D-Glutamine amidohydrolase, EC 3.5.1.2, 3.5.1.35, 3.5.1.38
   D-Glutamine + H2O => NH3 + D-Glutamate  (cytosol)
   Genes: hht:F506_08165 or kgy:EHF36_07820

2. UDP-N-acetylmuramoyl-L-alanine:D-glutamate ligase(ADP-forming), EC 6.3.2.9
   UDP-N-acetylmuramoyl-L-alanine + ATP + D-Glutamate => UDP-N-acetylmuramoyl-L-alanyl-D-glutamate + ADP + Phosphate + H+  (cytosol)
   Genes: put:PT7_0010

3. UDP-N-acetylmuramate:L-alanine ligase (ADP-forming), EC 6.3.2.8
   ATP + L-Alanine + UDP-MurNAc => ADP + Phosphate + H+ + UDP-N-acetylmuramoyl-L-alanine  (cytosol)
   Genes: afq:AFA_03675 or sti:Sthe_1991

Genes: hht:F506_08165, kgy:EHF36_07820, put:PT7_0010, afq:AFA_03675, sti:Sthe_1991